Coenzyme A biosynthesis in Methanosarcina thermophila TM-1

Class: Cofactor biosynthesis. Proteins placed by automatic annotation (unreviewed entries).

Sub-pathway: CoA from (R)-pantothenate
Step 3 of 5: phosphopantothenoylcysteine decarboxylase (EC 4.1.1.36); phosphopantothenate--cysteine ligase (CTP) (EC 6.3.2.5). Genes: coaBC (MSTHT_0987, A0A0E3NB29)
  N-[(R)-4-phosphopantothenoyl]-L-cysteine + H(+) = (R)-4'-phosphopantetheine + CO2 [RHEA:16793]
  (R)-4'-phosphopantothenate + L-cysteine + CTP = N-[(R)-4-phosphopantothenoyl]-L-cysteine + CMP + diphosphate + H(+) [RHEA:19397]
Step 4 of 5: pantetheine-phosphate adenylyltransferase (EC 2.7.7.3). Genes: coaD (MSTHT_1070, A0A0E3KYQ0)
  (R)-4'-phosphopantetheine + ATP + H(+) = 3'-dephospho-CoA + diphosphate [RHEA:19801]

Not placed at a step:
Member: aspartate 1-decarboxylase (EC 4.1.1.11); tyrosine decarboxylase (EC 4.1.1.25). Genes: mfnA (MSTHT_1822, A0A0E3NCQ6)
  L-aspartate + H(+) = beta-alanine + CO2 [RHEA:19497]
  L-tyrosine + H(+) = tyramine + CO2 [RHEA:14345]
Member: 4-phosphopantoate--beta-alanine ligase (EC 6.3.2.36). Genes: MSTHT_0989 (A0A0E3KYL7)
  (R)-4-phosphopantoate + beta-alanine + ATP = (R)-4'-phosphopantothenate + AMP + diphosphate + H(+) [RHEA:27930]
Member: pantoate kinase (EC 2.7.1.169). Genes: MSTHT_0988 (A0A0E3NBR5)
  (R)-pantoate + ATP = (R)-4-phosphopantoate + ADP + H(+) [RHEA:28246]
Member: GTP-dependent dephospho-CoA kinase (EC 2.7.1.237). Genes: MSTHT_2418 (A0A0E3NAQ4)
  3'-dephospho-CoA + GTP = GDP + CoA + H(+) [RHEA:61156]
